NAD metabolism in Citrobacter portucalensis P10159
Subsystem of AGORA2 Citrobacter portucalensis P10159, a genome-scale metabolic model of Citrobacter portucalensis P10159, version 2.01. It holds 19 reactions and 18 genes.

1. L-aspartate oxidase, EC 1.4.3.16
   L-aspartate + H2O + O2 => Hydrogen peroxide + Ammonium + Oxaloacetate  (cytosol)
   Genes: Citrobacter_portucalensis_P10159__.RAST.CDS.4076
   MetaNetX MNXR81763

2. L-aspartate oxidase, EC 1.4.3.16
   L-aspartate + Fumarate => H+ + Iminoaspartate + Succinate  (cytosol)

3. quinolinate synthase, EC 4.1.99.-
   Dihydroxyacetone phosphate + Iminoaspartate => 2 H2O + phosphate + quinolinate(2-)  (cytosol)
   Genes: Citrobacter_portucalensis_P10159__.RAST.CDS.1350
   MetaNetX MNXR84092

4. Nicotinate-Nucleotide Diphosphorylase (Carboxylating), EC 2.4.2.19
   2 H+ + 5-Phospho-alpha-D-ribose 1-diphosphate + quinolinate(2-) => CO2 + Nicotinate D-ribonucleotide + Diphosphate  (cytosol)
   Genes: Citrobacter_portucalensis_P10159__.RAST.CDS.1949
   Rhea 12736; KEGG R03348; MetaNetX MNXR101980

5. Nicotinate-Nucleotide Adenylyltransferase, EC 2.7.7.1, 2.7.7.18
   ATP + H+ + Nicotinate D-ribonucleotide => Deamino-NAD+ + Diphosphate  (cytosol)
   Genes: Citrobacter_portucalensis_P10159__.RAST.CDS.1450
   Rhea 22863; KEGG R03005; MetaNetX MNXR101978

6. NAD synthase (nh3), EC 6.3.1.5, 6.3.5.1
   ATP + Deamino-NAD+ + Ammonium => AMP + H+ + NAD+ + Diphosphate  (cytosol)
   Genes: Citrobacter_portucalensis_P10159__.RAST.CDS.713
   Rhea 21191; KEGG R00189; MetaNetX MNXR101897

7. Nicotinate-nucleotide dimethylbenzimidazole phosphoribosyltransferase, EC 2.4.2.21
   5,6-Dimethylbenzimidazole + Nicotinate D-ribonucleotide => N1-(5-Phospho-alpha-D-ribosyl)-5,6-dimethylbenzimidazole + H+ + Nicotinate  (cytosol)
   Genes: Citrobacter_portucalensis_P10159__.RAST.CDS.4702
   MetaNetX MNXR3837

8. NAPRTase, EC 2.4.2.11
   H+ + Nicotinate + 5-Phospho-alpha-D-ribose 1-diphosphate => Nicotinate D-ribonucleotide + Diphosphate  (cytosol)
   Genes: Citrobacter_portucalensis_P10159__.RAST.CDS.1114
   MetaNetX MNXR101910

9. Nicotinate D-Ribonucleotide Phosphohydrolase, EC 3.1.3.-, 3.1.3.5
   H2O + Nicotinate D-ribonucleotide => Nicotinate D-ribonucleoside + phosphate  (cytosol)
   Genes: Citrobacter_portucalensis_P10159__.RAST.CDS.3006 or Citrobacter_portucalensis_P10159__.RAST.CDS.1609
   Rhea 30938; KEGG R03346; MetaNetX MNXR102027

10. nucleotide phosphatase, EC 2.4.2.1
   H+ + Nicotinate + alpha-D-Ribose 1-phosphate <=> Nicotinate D-ribonucleoside + phosphate  (cytosol)
   Genes: Citrobacter_portucalensis_P10159__.RAST.CDS.989
   MetaNetX MNXR3856

11. L-aspartate oxidase, EC 1.4.3.16
   L-aspartate + O2 => Hydrogen peroxide + H+ + Iminoaspartate  (cytosol)
   Genes: Citrobacter_portucalensis_P10159__.RAST.CDS.4076
   MetaNetX MNXR81767

12. NAD Kinase, EC 2.7.1.23
   ATP + NAD+ => ADP + H+ + NADP+  (cytosol)
   Genes: Citrobacter_portucalensis_P10159__.RAST.CDS.4038
   Rhea 18632; KEGG R00104; MetaNetX MNXR101882

13. NAD kinase (dTTP), EC 2.7.1.23
   dTTP + NAD+ => dTDP + H+ + NADP+  (cytosol)
   Genes: Citrobacter_portucalensis_P10159__.RAST.CDS.4038
   MetaNetX MNXR94325

14. NAD(P) transhydrogenase (B-specific), EC 1.6.1.1
   NAD+ + NADPH <=> NADH + NADP+  (cytosol)
   Genes: Citrobacter_portucalensis_P10159__.RAST.CDS.3028 or Citrobacter_portucalensis_P10159__.RAST.CDS.513 or Citrobacter_portucalensis_P10159__.RAST.CDS.512
   MetaNetX MNXR3771

15. nicotinamide-nucleotide adenylyltransferase, EC 2.7.7.1, 2.7.7.18
   ATP + H+ + NMN => NAD+ + Diphosphate  (cytosol)
   Genes: Citrobacter_portucalensis_P10159__.RAST.CDS.2070
   Rhea 21363; KEGG R00137; MetaNetX MNXR95841

16. NMN phosphatase, EC 3.1.3.2
   ADP + H+ + NMN => ATP + N-Ribosylnicotinamide  (cytosol)
   Genes: Citrobacter_portucalensis_P10159__.RAST.CDS.2070
   MetaNetX MNXR4644

17. Purine-Nucleoside Phosphorylase, EC 2.4.2.-, 2.4.2.1
   phosphate + N-Ribosylnicotinamide <=> H+ + Nicotinamide + alpha-D-Ribose 1-phosphate  (cytosol)
   Genes: Citrobacter_portucalensis_P10159__.RAST.CDS.989 or Citrobacter_portucalensis_P10159__.RAST.CDS.2844
   KEGG R02294; MetaNetX MNXR103048

18. Nicotinamide Ribotide (NMN) Synthetase, EC 2.4.2.12
   H+ + Nicotinamide + 5-Phospho-alpha-D-ribose 1-diphosphate => NMN + Diphosphate  (cytosol)
   Genes: Citrobacter_portucalensis_P10159__.RAST.CDS.2373
   Rhea 16152; KEGG R01271; MetaNetX MNXR101911

19. nicotinamidase, EC 3.5.1.19
   H2O + Nicotinamide => Nicotinate + Ammonium  (cytosol)
   Genes: Citrobacter_portucalensis_P10159__.RAST.CDS.743
   MetaNetX MNXR83458